Vitamins and Cofactor Biosynthesis in Nocardia amikacinitolerans NBRC 108937
Subsystem of EMBL GEMs Nocardia amikacinitolerans NBRC 108937, a genome-scale metabolic model of Nocardia amikacinitolerans NBRC 108937. It holds 6 reactions and 5 genes.
The model file names no subsystems; reactions are grouped by the subsystem or pathway that their identifiers have in BiGG, VMH, KEGG or MetaCyc, so a group may be only a fragment of its pathway.

- Coenzyme A + H2O => 2 H+ + Pantetheine 4'-phosphate + Adenosine 3',5'-bisphosphate in the cytosol. Acyl Carrier Protein Synthase (EC 3.6.1.-), encoded by WP_067790198.1.
- 4-Amino-5-hydroxymethyl-2-methylpyrimidine + CTP => 4-Amino-2-methyl-5-phosphomethylpyrimidine + CDP + H+ in the cytosol. Hydroxymethylpyrimidine kinase (CTP), encoded by WP_067791678.1.
- 4-Amino-5-hydroxymethyl-2-methylpyrimidine + UTP => 4-Amino-2-methyl-5-phosphomethylpyrimidine + H+ + UDP in the cytosol. Hydroxymethylpyrimidine kinase (UTP), encoded by WP_067791678.1.
- 4-Amino-5-hydroxymethyl-2-methylpyrimidine + GTP => 4-Amino-2-methyl-5-phosphomethylpyrimidine + GDP + H+ in the cytosol. Hydroxymethylpyrimidine kinase (GTP), encoded by WP_067791678.1.
- 2-C-methyl-D-erythritol 2,4-cyclodiphosphate + H+ + Ferredoxin (reduced form 4:2) => 1-hydroxy-2-methyl-2-(E)-butenyl 4-diphosphate + H2O + Ferredoxin (oxidized form 4:2) in the cytosol. 2C-methyl-D-erythritol 2,4 cyclodiphosphate dehydratase, encoded by WP_067782242.1.
- D-4'-Phosphopantothenate + CTP + L-Cysteine => N-((R)-4-Phosphopantothenoyl)-L-cysteine + CDP + H+ + Phosphate in the cytosol. Phosphopantothenate-cysteine ligase (EC 6.3.2.5), encoded by WP_067780293.1 or WP_067790862.1.

Genes: WP_067790198.1, WP_067791678.1, WP_067782242.1, WP_067780293.1, WP_067790862.1